Organism: Setaria italica
Source: MapMan bin assignment (PLAZA 5.0)

Genes assigned to this bin (2):
- Seita.3G355900
- Seita.4G025600

MapMan bin: Vesicle trafficking > ER export trafficking > protein cargo receptor activities > membrane protein cargo receptor (CNIH)
Identifier: 22.1.2.2
Parent bin: Vesicle trafficking > ER export trafficking > protein cargo receptor activities
